Lysine degradation - Sphingobium yanoikuyae
KEGG pathway sya00310
Organism: Sphingobium yanoikuyae (Prokaryotes > Bacteria > Alphaproteobacteria > Sphingobium)
Derived from the reference map by orthology, which does not show that the pathway is active here.
Class: Metabolism > Amino acid metabolism

## Reactions
- 5-Oxopentanoate <=> Glutarate. 5-Oxopentanoate + NAD+ + H2O <=> Glutarate + NADH + H+ (R02401, EC 1.2.1.20). Catalysed by succinate-semialdehyde dehydrogenase / glutarate-semialdehyde dehydrogenase: A6768_08110, A6768_13445, gabD (A6768_20645).
- Glutarate => Glutaryl-CoA. Glutarate + Succinyl-CoA <=> Glutaryl-CoA + Succinate (R13035, EC 2.8.3.-). Catalysed by glutaryl-CoA transferase: A6768_05885.
- Crotonoyl-CoA => (S)-3-Hydroxybutanoyl-CoA. (S)-3-Hydroxybutanoyl-CoA <=> Crotonoyl-CoA + H2O (R03026, EC 4.2.1.17). Catalysed by enoyl-CoA hydratase: A6768_04575; 3-hydroxyacyl-CoA dehydrogenase / enoyl-CoA hydratase / 3-hydroxybutyryl-CoA epimerase: A6768_04540, A6768_22690.
- (S)-3-Hydroxybutanoyl-CoA <=> Acetoacetyl-CoA. (S)-3-Hydroxybutanoyl-CoA + NAD+ <=> Acetoacetyl-CoA + NADH + H+ (R01975, EC 1.1.1.35). Catalysed by 3-hydroxyacyl-CoA dehydrogenase / enoyl-CoA hydratase / 3-hydroxybutyryl-CoA epimerase: A6768_04540, A6768_22690.
- Acetoacetyl-CoA => Acetyl-CoA. 2 Acetyl-CoA <=> CoA + Acetoacetyl-CoA (R00238, EC 2.3.1.9). Catalysed by acetyl-CoA C-acetyltransferase: A6768_04545, A6768_05900, A6768_08885, A6768_12155, A6768_20675, A6768_22285, A6768_22685.
- Delta1-Piperideine-2-carboxylate => L-Pipecolate. L-Pipecolate + NADP+ <=> Delta1-Piperideine-2-carboxylate + NADPH + H+ (R02203, EC 1.5.1.21). Catalysed by delta1-piperideine-2-carboxylate reductase: A6768_06500.
- [Dihydrolipoyllysine-residue succinyltransferase] S-glutaryldihydrolipoyllysine => Glutaryl-CoA. Glutaryl-CoA + Enzyme N6-(dihydrolipoyl)lysine <=> CoA + [Dihydrolipoyllysine-residue succinyltransferase] S-glutaryldihydrolipoyllysine (R02571, EC 2.3.1.61). Catalysed by 2-oxoglutarate dehydrogenase E2 component (dihydrolipoamide succinyltransferase): A6768_02465.
- Enzyme N6-(dihydrolipoyl)lysine => Enzyme N6-(lipoyl)lysine. Enzyme N6-(dihydrolipoyl)lysine + NAD+ <=> Enzyme N6-(lipoyl)lysine + NADH + H+ (R07618, EC 1.8.1.4). Catalysed by dihydrolipoyl dehydrogenase: lpdA (A6768_02470), lpdA (A6768_10815), A6768_13450.
- D-Lysine <=> 6-Amino-2-oxohexanoate. D-Lysine + 2-Oxo acid <=> 6-Amino-2-oxohexanoate + D-Amino acid (R02851, EC 2.6.1.21). Catalysed by D-alanine transaminase: A6768_23710.
- 4-Trimethylammoniobutanal => 4-Trimethylammoniobutanoate. 4-Trimethylammoniobutanal + NAD+ + H2O <=> 4-Trimethylammoniobutanoate + NADH + H+ (R03283, EC 1.2.1.3). Catalysed by aldehyde dehydrogenase (NAD+): A6768_05950, A6768_10925, A6768_12235, A6768_20465, A6768_20620.
